Hexose metabolism in Flavobacterium dankookense

Class: Carbohydrate metabolism. Proteins placed by automatic annotation (unreviewed entries).

Member: aldose 1-epimerase (EC 5.1.3.3). Genes: BC748_0933 (A0A4R6QDK5)
  alpha-D-glucose = beta-D-glucose [RHEA:10264]
